Glycine cleavage in Francisella tularensis sub tularensis SCHU S4

Genome GCF_000008985.1 (Gammaproteobacteria); 5 of 5 orthologous groups present.

- GcvP1, Glycine cleavage system protein P (pyridoxal-binding), N-terminal domain (COG0403; EC 1.4.4.2): FTT_RS02120 (WP_003020123.1, 455 aa)
- GcvP2, Glycine cleavage system protein P (pyridoxal-binding), C-terminal domain (COG1003; EC 1.4.4.2): FTT_RS02125 (WP_011242235.1, 481 aa)
- GcvT, Glycine cleavage system protein T (aminomethyltransferase) (COG0404; EC 2.1.2.10): FTT_RS02110 (WP_003020116.1, 358 aa)
- GcvH, Glycine cleavage system protein H (lipoate-binding) (COG0509): FTT_RS02115 (WP_003020120.1, 127 aa), FTT_RS04240 (WP_003020742.1, 126 aa), FTT_RS07810 (WP_003022341.1, 631 aa)
- Lpd, Dihydrolipoyl dehydrogenase (COG1249; EC 1.8.1.4): FTT_RS03525 (WP_003023483.1, 466 aa), FTT_RS04950 (WP_003021023.1, 453 aa), FTT_RS07805 (WP_003022339.1, 470 aa)
